A KEGG organism pathway
Organism: Paeniglutamicibacter sp. Y32M11 (Prokaryotes > Bacteria > Actinomycetota > Paeniglutamicibacter)
The steps and any description are KEGG's general ones. This genome's genes are matched to them by orthology.

[Reactions]
- GM4 => Galactosylceramide. Galactosylceramide + N-Acetylneuraminate <=> GM4 + H2O (R04018, EC 3.2.1.18). Catalysed by sialidase-1: KUF55_01525, KUF55_08185.
- GM3 => Lactosylceramide. Lactosylceramide + N-Acetylneuraminate <=> GM3 + H2O (R03491, EC 3.2.1.18). Catalysed by sialidase-1: KUF55_01525, KUF55_08185.

The pathway described above: Sphingolipid metabolism - Paeniglutamicibacter sp. Y32M11
KEGG pathway paey00600
Class: Metabolism > Lipid metabolism
